Alloclostridium_intestinigallinarum_corn_gapFilled_adapted (ParkinsonLab/Chicken_microbiome): gallate degradation III (anaerobic)
Organism: Candidatus Alloclostridium intestinigallinarum
6 reactions and 2 genes.

reaction | equation | compartment | EC | gene rule | PMID
rxn00173_c0: acetyl-CoA:phosphate acetyltransferase | Phosphate + Acetyl-CoA <-> CoA + Acetylphosphate | cytosol | 2.3.1.8 | k141_1026_1832_858 | -
rxn00875_c0: Butanoyl-CoA:acetate CoA-transferase | Acetate + Butyryl-CoA <-> Acetyl-CoA + Butyrate | cytosol | 2.8.3.8 | k141_676_1055_6 | -
rxn00990_c0: Acetoacetyl-CoA:acetate CoA-transferase | Acetate + Acetoacetyl-CoA <-> Acetyl-CoA + Acetoacetate | cytosol | 2.8.3.1, 2.8.3.8 | k141_676_1055_6 | -
rxn07623_c0: 3-hydroxy-5-oxohexanoyl-CoA:acetate CoA-transferase | H+ + Acetyl-CoA + 3-Hydroxy-5-oxohexanoate <-> Acetate + 3-Hydroxy-5-oxohexanoyl-CoA | cytosol | 2.8.3.1, 2.8.3.8 | k141_676_1055_6 | -
rxn05833_c0: Acyl-CoA:acetate CoA-transferase | Acetate + Acyl-CoA -> H+ + Acetyl-CoA + Alkanate | cytosol | 2.8.3.1, 2.8.3.8 | k141_676_1055_6 | -
rxn08733_c0: Acetyl-CoA:hexanoate-CoA transferase | Acetyl-CoA + Hexanoate <-> Acetate + Hexanoyl-CoA | cytosol | 2.8.3.1, 2.8.3.8 | k141_676_1055_6 | -

Genes: k141_1026_1832_858, k141_676_1055_6